Triacylglycerol biosynthesis in Modestobacter muralis

Class: Glycerolipid metabolism. Proteins placed by automatic annotation (unreviewed entries).

Member: diacylglycerol O-acyltransferase (EC 2.3.1.20). Genes: GCU67_16840 (A0A6P0EX97)
  an acyl-CoA + a 1,2-diacyl-sn-glycerol = a triacyl-sn-glycerol + CoA [RHEA:10868]
